A KEGG organism pathway
Organism: Acinetobacter colistiniresistens (Prokaryotes > Bacteria > other Gammaproteobacteria > Acinetobacter)
The steps and any description are KEGG's general ones. This genome's genes are matched to them by orthology.

## Reactions
- Geraniol => Geranial. Geraniol + NADP+ <=> Geranial + NADPH + H+ (R03581, EC 1.1.1.183). Catalysed by alcohol/geraniol dehydrogenase (NADP+): NQU59_03675.
- Geranoyl-CoA => 3-(4-Methylpent-3-en-1-yl)pent-2-enedioyl-CoA. ATP + Geranoyl-CoA + HCO3- <=> ADP + Orthophosphate + 3-(4-Methylpent-3-en-1-yl)pent-2-enedioyl-CoA (R03494, EC 6.4.1.5). Catalysed by geranyl-CoA carboxylase alpha subunit: NQU59_06190; geranyl-CoA carboxylase beta subunit: NQU59_06175.
- 3-(4-Methylpent-3-en-1-yl)pent-2-enedioyl-CoA => 3-Hydroxy-3-(4-methylpent-3-en-1-yl)glutaryl-CoA. 3-Hydroxy-3-(4-methylpent-3-en-1-yl)glutaryl-CoA <=> 3-(4-Methylpent-3-en-1-yl)pent-2-enedioyl-CoA + H2O (R03493, EC 4.2.1.57). Catalysed by isohexenylglutaconyl-CoA hydratase: NQU59_06185.
- 7-Methyl-3-oxo-6-octenoyl-CoA => 5-Methylhex-4-enoyl-CoA. 7-Methyl-3-oxo-6-octenoyl-CoA + CoA <=> 5-Methylhex-4-enoyl-CoA + Acetyl-CoA (R08091, EC 2.3.1.16). Catalysed by acetyl-CoA acyltransferase: fadA (NQU59_01795).
- (2E)-5-Methylhexa-2,4-dienoyl-CoA => 3-Hydroxy-5-methylhex-4-enoyl-CoA. (2E)-5-Methylhexa-2,4-dienoyl-CoA + H2O <=> 3-Hydroxy-5-methylhex-4-enoyl-CoA (R08093, EC 4.2.1.17). Catalysed by enoyl-CoA hydratase: NQU59_02820, NQU59_12385; 3-hydroxyacyl-CoA dehydrogenase / enoyl-CoA hydratase / 3-hydroxybutyryl-CoA epimerase: NQU59_06745; 3-hydroxyacyl-CoA dehydrogenase / enoyl-CoA hydratase / 3-hydroxybutyryl-CoA epimerase / enoyl-CoA isomerase: fadB (NQU59_01790).
- 3-Hydroxy-5-methylhex-4-enoyl-CoA => 5-Methyl-3-oxo-4-hexenoyl-CoA. 3-Hydroxy-5-methylhex-4-enoyl-CoA + NAD+ <=> 5-Methyl-3-oxo-4-hexenoyl-CoA + NADH + H+ (R08094, EC 1.1.1.35). Catalysed by 3-hydroxyacyl-CoA dehydrogenase / enoyl-CoA hydratase / 3-hydroxybutyryl-CoA epimerase: NQU59_06745; 3-hydroxyacyl-CoA dehydrogenase / enoyl-CoA hydratase / 3-hydroxybutyryl-CoA epimerase / enoyl-CoA isomerase: fadB.
- 5-Methyl-3-oxo-4-hexenoyl-CoA => 3-Methylcrotonyl-CoA. 5-Methyl-3-oxo-4-hexenoyl-CoA + CoA <=> 3-Methylcrotonyl-CoA + Acetyl-CoA (R08095, EC 2.3.1.16). Catalysed by acetyl-CoA acyltransferase: fadA.
- cis-2-Methyl-5-isopropylhexa-2,5-dienoyl-CoA => 3-Hydroxy-2,6-dimethyl-5-methylene-heptanoyl-CoA. cis-2-Methyl-5-isopropylhexa-2,5-dienoyl-CoA + H2O <=> 3-Hydroxy-2,6-dimethyl-5-methylene-heptanoyl-CoA (R06411, EC 4.2.1.17). Catalysed by enoyl-CoA hydratase: NQU59_02820, NQU59_12385; 3-hydroxyacyl-CoA dehydrogenase / enoyl-CoA hydratase / 3-hydroxybutyryl-CoA epimerase: NQU59_06745; 3-hydroxyacyl-CoA dehydrogenase / enoyl-CoA hydratase / 3-hydroxybutyryl-CoA epimerase / enoyl-CoA isomerase: fadB.
- trans-2-Methyl-5-isopropylhexa-2,5-dienoyl-CoA => 3-Hydroxy-2,6-dimethyl-5-methylene-heptanoyl-CoA. trans-2-Methyl-5-isopropylhexa-2,5-dienoyl-CoA + H2O <=> 3-Hydroxy-2,6-dimethyl-5-methylene-heptanoyl-CoA (R06412, EC 4.2.1.17). Catalysed by enoyl-CoA hydratase: NQU59_02820, NQU59_12385; 3-hydroxyacyl-CoA dehydrogenase / enoyl-CoA hydratase / 3-hydroxybutyryl-CoA epimerase: NQU59_06745; 3-hydroxyacyl-CoA dehydrogenase / enoyl-CoA hydratase / 3-hydroxybutyryl-CoA epimerase / enoyl-CoA isomerase: fadB.
- Nerol => cis-Citral. Nerol + NADP+ <=> cis-Citral + NADPH + H+ (R08083, EC 1.1.1.183). Catalysed by alcohol/geraniol dehydrogenase (NADP+): NQU59_03675.
- Links (R)-(+)-Citronellal and Citronellate. (R)-(+)-Citronellal + NAD+ + H2O <=> Citronellate + NADH + H+ (R08087, EC 1.2.1.-). Catalysed by citronellol/citronellal dehydrogenase: NQU59_06170; citronellol/citronellal dehydrogenase: NQU59_14845.
- Citronellate => Citronellyl-CoA. Citronellate + CoA + ATP <=> Citronellyl-CoA + AMP + Diphosphate (R08088, EC 6.2.1.-). Catalysed by citronellyl-CoA synthetase: NQU59_01255, NQU59_08570.
- Citronellyl-CoA => Geranoyl-CoA. Citronellyl-CoA + Acceptor <=> Geranoyl-CoA + Reduced acceptor (R08089, EC 1.3.99.-). Catalysed by citronellyl-CoA dehydrogenase: NQU59_06180.
- Links (S)-(-)-Citronellal and Citronellate. (S)-(-)-Citronellal + NAD+ + H2O <=> Citronellate + NADH + H+ (R08096, EC 1.2.1.-). Catalysed by citronellol/citronellal dehydrogenase: NQU59_06170; citronellol/citronellal dehydrogenase: NQU59_14845.
- Links beta-Citronellol and (R)-(+)-Citronellal. beta-Citronellol + NAD+ <=> (R)-(+)-Citronellal + NADH + H+ (R10125, EC 1.1.1.-). Catalysed by citronellol/citronellal dehydrogenase: NQU59_06170; citronellol/citronellal dehydrogenase: NQU59_14845.
- Links (-)-Citronellol and (S)-(-)-Citronellal. (-)-Citronellol + NAD+ <=> (S)-(-)-Citronellal + NADH + H+ (R10126, EC 1.1.1.-). Catalysed by citronellol/citronellal dehydrogenase: NQU59_06170; citronellol/citronellal dehydrogenase: NQU59_14845.

Name of this pathway: Pinene, camphor and geraniol degradation - Acinetobacter colistiniresistens
KEGG pathway acoi00907
Class: Metabolism > Metabolism of terpenoids and polyketides
